# Carbapenem biosynthesis - Pseudomonas multiresinivorans
KEGG pathway pmui00332
Organism: Pseudomonas multiresinivorans (Prokaryotes > Bacteria > other Gammaproteobacteria > Pseudomonas)
Genes are placed on KEGG's reference pathway by orthology. The organism may not use every step.
Class: Metabolism > Biosynthesis of other secondary metabolites

## Reactions
  L-Glutamate => L-Glutamyl 5-phosphate. ATP + L-Glutamate <=> ADP + L-Glutamyl 5-phosphate (R00239, EC 2.7.2.11). Catalysed by glutamate 5-kinase: G4G71_27820.
  L-Glutamyl 5-phosphate => L-Glutamate 5-semialdehyde. L-Glutamate 5-semialdehyde + Orthophosphate + NADP+ <=> L-Glutamyl 5-phosphate + NADPH + H+ (R03313, EC 1.2.1.41). Catalysed by glutamate-5-semialdehyde dehydrogenase: G4G71_28885.
